A KEGG organism pathway
Organism: Nitrospira tepida (Prokaryotes > Bacteria > Nitrospirota > Nitrospira)
Genes are placed on KEGG's reference pathway by orthology. The organism may not use every step.

[Reactions]
  Anthraniloyl-CoA => 2-Methylquinolin-4-ol. Anthraniloyl-CoA + 2 Malonyl-CoA <=> 2-Methylquinolin-4-ol + 3 CO2 + 3 CoA (R12049, EC 2.3.1.-). Catalysed by acyl carrier protein: DNFV4_01076, DNFV4_02889, DNFV4_04318.
  Phosphoenolpyruvate <=> 3-Phosphonopyruvate (R00661, EC 5.4.2.9). Catalysed by phosphoenolpyruvate phosphomutase: DNFV4_01001.

This pathway is Biosynthesis of various antibiotics - Nitrospira tepida.
KEGG pathway nti00998
Class: Metabolism > Biosynthesis of other secondary metabolites
